# Protein translocation > nucleus > nucleocytoplasmic transport > nuclear pore complex (NPC) > central subcomplex > nucleoporin (NUP98)

Organism: Schrenkiella parvula
Source: MapMan bin assignment (PLAZA 5.0)

Genes assigned to this bin (2):
- Sp1g09000
- Sp2g04870

Identifier: 23.5.1.1.6.1
Parent bin: Protein translocation > nucleus > nucleocytoplasmic transport > nuclear pore complex (NPC) > central subcomplex
